Fatty Acid Metabolism in Frankia alni ACN14a ACN14A
Subsystem of EMBL GEMs Frankia alni ACN14a ACN14A, a genome-scale metabolic model of Frankia alni ACN14a ACN14A. It holds 6 reactions and 4 genes.
The model file names no subsystems; reactions are grouped by the subsystem or pathway that their identifiers have in BiGG, VMH, KEGG or MetaCyc, so a group may be only a fragment of its pathway.

1. Palmitoyl CoA desaturase  n C160CoA   n C161CoA (DESAT16), EC 1.14.19.1
   H+ + NADPH + O2 + Palmitoyl-CoA (n-C16:0CoA) -> 2 H2O + Hexadecenoyl-CoA (n-C16:1CoA) + NADP+  (cytosol)
   Genes: WP_041939899.1

2. Stearoyl CoA desaturase  n C180CoA   n C181CoA (DESAT18), EC 1.14.19.1
   H+ + NADPH + O2 + Stearoyl-CoA (n-C18:0CoA) -> 2 H2O + NADP+ + Octadecenoyl-CoA (n-C18:1CoA)  (cytosol)
   Genes: WP_011601918.1 or WP_011604336.1

3. Fatty acid synthase  n C140 (FAS140), EC 2.3.1.85
   Dodecanoate (n-C12:0) + 3 H+ + Malonyl-CoA + 2 NADPH -> CO2 + CoA + H2O + 2 NADP+ + Tetradecanoate (n-C14:0)  (cytosol)
   Genes: WP_041940977.1

4. PLIPA1E160, EC 3.1.1.32
   H2O + Phosphatidylethanolamine (dihexadecanoyl, n-C16:0) -> 2-Acyl-sn-glycero-3-phosphoethanolamine (n-C16:0) + H+ + Hexadecanoate (n-C16:0)  (cytosol)

5. PLIPA1E180, EC 3.1.1.32
   H2O + Phosphatidylethanolamine (dioctadecanoyl, n-C18:0) -> 2-Acyl-sn-glycero-3-phosphoethanolamine (n-C18:0) + H+ + Octadecanoate (n-C18:0)  (cytosol)

6. FAS200
   3 H+ + Malonyl-CoA + 2 NADPH + Octadecanoate (n-C18:0) -> CO2 + CoA + H2O + 2 NADP+ + Arachidic acid  (cytosol)

Genes: WP_041939899.1, WP_011601918.1, WP_011604336.1, WP_041940977.1